# Hormone signaling - Equus przewalskii (Przewalski's horse)
KEGG pathway epz04081
Organism: Equus przewalskii (Przewalski's horse) (Eukaryotes > Animals > Mammals > Perissodactyla)
Projected from a reference pathway through KEGG orthologs, so not all of it need apply to this organism.
Class: Environmental Information Processing > Signaling molecules and interaction

## Interactions and regulation (reference wiring, genes placed by orthology)
Key: -> activation, -| inhibition, => induced expression, =| repressed expression, --- binding, -+- dissociation, ..> indirect effect, -/- lost interaction, ... state change.
TRH -> TRHR/103541835 [TRHR]
TRHR/103541835 [TRHR] -> GNAQ group (GNAQ, GNA11, GNA14, GNA15, GNB1, GNB2, GNB3, GNB4, GNB5, GNG2, GNG3, GNG4, GNG5, GNG7, GNG8, GNG11, GNG14, GNG12, GNG13, GNGT1, GNGT2)
GNAQ group -> PLCB3 group (PLCB3, PLCB4, PLCB2, PLCB1)
NPPA -> NPR1; NPR3
NPR1 -> 3',5'-Cyclic GMP
3',5'-Cyclic GMP -> PRKG2
NPR3 -> GNAI1 group (GNAI1, GNAI3, GNAI2, GNAO1, GNB1, GNB2, GNB3, GNB4, GNB5, GNG2, GNG3, GNG4, GNG5, GNG7, GNG8, GNG11, GNG14, GNG12, GNG13, GNGT1, GNGT2)
GNAI1 group -| ADCY1 group (ADCY1, ADCY2, ADCY3, ADCY4, ADCY5, ADCY6, ADCY7, ADCY8, ADCY9, 103565019 [ADCY8])
ADCY1 group -> 3',5'-Cyclic AMP
3',5'-Cyclic AMP -> PRKACB/PRKACA
Urodilatin -> NPR3; NPR1
GHRH -> GHRHR
GHRHR -> GNB1 group (GNB1, GNB2, GNB3, GNB4, GNB5, GNG2, GNG3, GNG4, GNG5, GNG7, GNG8, GNG11, GNG14, GNG12, GNG13, GNGT1, GNGT2, 103547036 [GNAS], 103565402 [GNAS])
GNB1 group -> ADCY1 group
SST -> SSTR1 group (SSTR1, SSTR2, SSTR3, SSTR4, SSTR5)
SSTR1 group -> GNAI1 group
GNRH1/GNRH2 -> GNRHR/103556230 [GNRHR]
GNRHR/103556230 [GNRHR] -> GNAQ group; GNB1 group
CRH group (CRH, UCN, UCN3, UCN2) -> CRHR1/CRHR2
CRHR1/CRHR2 -> GNAQ group; GNAI1 group; GNB1 group
NPPB -> NPR1; NPR3
NPPC -> NPR2; NPR3
NPR2 -> 3',5'-Cyclic GMP
L-Noradrenaline/L-Adrenaline -> ADRA1A/ADRA1B/ADRA1D; ADRA2A/ADRA2B/ADRA2C; ADRB1/ADRB2/ADRB3
ADRB1/ADRB2/ADRB3 -> GNB1 group; GNAI1 group
ADRA2A/ADRA2B/ADRA2C -> GNAI1 group
ADRA1A/ADRA1B/ADRA1D -> GNAQ group
HCRT -> HCRTR1/HCRTR2
HCRTR1/HCRTR2 -> GNAQ group; GNB1 group
PRLHR -> GNAQ group; GNAI1 group
AGT -> AGTR1; AGTR2
AGTR2 -> GNAI1 group
GNAI1 group -> NOS1
AGTR1 -> GNAQ group
HAMP -| SLC40A1
Dopamine -> DRD1/DRD5; DRD2/DRD3/DRD4; the complex of DRD1 + DRD2
DRD2/DRD3/DRD4 -> GNAI1 group
DRD1/DRD5 -> GNB1 group
DRD1 -> GNAQ group
DRD1 --- DRD2
PMCH -> MCHR1/MCHR2
MCHR1/MCHR2 -> GNAQ group; GNAI1 group
OXT -> OXTR
OXTR -> GNAQ group
AVP -> AVPR1A/AVPR1B; AVPR2
AVPR2 -> GNAQ group
AVPR1A/AVPR1B -> GNB1 group
IGF1/IGF2 -> IGF1R
IGF1R -> IRS1 group (IRS1, IRS2, IRS4, 103555632 [IRS3])
IRS1 group -> PIK3CD group (PIK3CD, PIK3CB, PIK3CA, PIK3R1, PIK3R3, PIK3R2, 103554655 [PIK3CA_B_D])
INS -> INSR
INSR -> IRS1 group
GCG -> GCGR
GCGR -> GNB1 group; GNAQ group
PENK/PDYN/PNOC -> OPRD1 group (OPRD1, OPRK1, OPRM1, OPRL1)
OPRD1 group -> GNAQ group; GNAI1 group
TSHB/CGA -> TSHR
TSHR -> GNB1 group; GNAQ group
103549756 [GH] -> GHR
GHR -> JAK2
JAK2 -> STAT5A/103550391 [STAT5B]
beta-Endorphin -> OPRD1 group
IAPP -> CALCR group (CALCR, RAMP1, RAMP2, RAMP3)
CALCR group -> GNB1 group
EPO -> EPOR
EPOR -> JAK2
GHRL -> GHSR
GHSR -> GNB1 group; GNAQ group
FSHB/CGA -> FSHR
FSHR -> GNB1 group
3',5'-Cyclic AMP -> RAPGEF3/RAPGEF4
LHB/CGA -> LHCGR
LHCGR -> GNB1 group; GNAQ group
alpha-Melanotropin/beta-Melanotropin/gamma-Melanotropin -> MC2R group (MC2R, MC3R, MC4R, MC5R)
MC2R group -> GNB1 group; GNAI1 group; GNAQ group
Corticotropin -> MC2R group
GAST -> CCKBR
CCKBR -> GNAQ group; GNA12 group (GNA12, GNA13, GNB1, GNB2, GNB3, GNB4, GNB5, GNG2, GNG3, GNG4, GNG5, GNG7, GNG8, GNG11, GNG14, GNG12, GNG13, GNGT1, GNGT2)
GNA12 group -> RHOA
GUCA2B/GUCA2A -> GUCY2C
GUCY2C -> 3',5'-Cyclic GMP
CCK -> CCKAR/CCKBR
CCKAR/CCKBR -> GNAQ group; GNA12 group
GIP -> GIPR
GIPR -> GNB1 group
PRL -> PRLR
PRLR -> JAK2
JAK2 -> STAT3/STAT5A/103550391 [STAT5B]
Triiodothyronine -> THRA/THRB
VIP -> VIPR1/VIPR2
VIPR1/VIPR2 -> GNB1 group; GNAI1 group; GNAQ group
Glucagon-like peptide 1 -> GLP1R
GLP1R -> GNB1 group; GNAQ group
103557933 [CALC] group (103557933 [CALC], 103557935 [CALC], 103565272 [CALC], 103565273 [CALC]) -> CALCR
CALCR -> GNB1 group; GNAI1 group; GNAQ group
Triiodothyronine -> ITGAV/ITGB3
ITGAV/ITGB3 -> PLCB3 group; SRC
Thyroxine -> ITGAV/ITGB3
Calcitonin gene-related peptide 1/Calcitonin gene-related peptide 2 -> CALCR
MLN -> MLNR
AMH -> AMHR2
AMHR2 -> SMAD1/SMAD5/SMAD9
AMHR2 --- ACVR1/BMPR1A/BMPR1B
SMAD1/SMAD5/SMAD9 -> SMAD4
Estradiol-17beta -> ESR1/ESR2/103541749 [ESR2]; GPER1
GPER1 -> GNB1 group
ESR1/ESR2/103541749 [ESR2] -> SRC
SRC -> PIK3CD group
PTH -> PTH1R
PTH1R -> GNAQ group; GNB1 group
PTHLH -> PTH1R
ADIPOQ -> ADIPOR1/ADIPOR2
ADIPOR1/ADIPOR2 -> APPL1
APPL1 -> STK11
LEP -> LEPR
LEPR -> JAK2
THPO -> MPL
MPL -> JAK2

## Genes
PIK3CD (103549076): phosphatidylinositol-4,5-bisphosphate 3-kinase catalytic subunit delta [K00922; EC 2.7.1.153]
PIK3CB (103550588): phosphatidylinositol 4,5-bisphosphate 3-kinase catalytic subunit beta isoform [K00922; EC 2.7.1.153]
PIK3CA (103552150): phosphatidylinositol-4,5-bisphosphate 3-kinase catalytic subunit alpha [K00922; EC 2.7.1.153]
103554655: phosphatidylinositol 4 [K00922; EC 2.7.1.153]
DIO1 (103541011): type I thyroxine 5'-deiodinase [K01562; EC 1.21.99.4]
PIK3R1 (103548220): phosphoinositide-3-kinase regulatory subunit 1 [K02649]
PIK3R3 (103551868): phosphoinositide-3-kinase regulatory subunit 3 [K02649]
PIK3R2 (103561550): phosphoinositide-3-kinase regulatory subunit 2 [K02649]
ADRA1A (103561082): adrenoceptor alpha 1A [K04135]
ADRA1B (103553004): adrenoceptor alpha 1B [K04136]
ADRA1D (103550747): adrenoceptor alpha 1D [K04137]
ADRA2A (103564806): adrenoceptor alpha 2A [K04138]
ADRA2B (103564055): adrenoceptor alpha 2B [K04139]
ADRA2C (139082408): adrenergic receptor alpha-2C [K04140]
ADRB1 (139080209): beta-1 adrenergic receptor [K04141]
ADRB2 (103552981): adrenoceptor beta 2 [K04142]
ADRB3 (103567291): adrenoceptor beta 3 [K04143]
DRD1 (103565152): dopamine receptor D1 [K04144]
DRD2 (103567933): dopamine receptor D2 [K04145]
DRD3 (103552929): dopamine receptor D3 [K04146]
DRD4 (139074428): dopamine receptor D4 [K04147]
AGTR1 (103541538): angiotensin II receptor type 1 [K04166]
AGTR1 (103558752): angiotensin II receptor type 1 [K04166]
AGTR2 (103541940): angiotensin II receptor type 2 [K04167]
CCKAR (103546894): cholecystokinin [K04194]
CCKBR (103553525): cholecystokinin [K04195]
MC2R (103555005): melanocortin 2 receptor [K04200]
MC3R (103561018): melanocortin 3 receptor [K04201]
MC4R (103565805): melanocortin 4 receptor [K04202]
MC5R (103555004): melanocortin 5 receptor [K04203]
OPRD1 (103550938): opioid receptor delta 1 [K04213]
OPRK1 (103542320): opioid receptor kappa 1 [K04214]
OPRM1 (103556818): opioid receptor mu 1 [K04215]
OPRL1 (103558331): opioid related nociceptin receptor 1 [K04216]
SSTR1 (103551694): somatostatin receptor 1 [K04217]
SSTR2 (103547403): somatostatin receptor 2 [K04218]
SSTR3 (103564460): somatostatin receptor 3 [K04219]
SSTR4 (103565359): somatostatin receptor 4 [K04220]
SSTR4 (139073287): somatostatin receptor 4 [K04220]
SSTR5 (103540984): somatostatin receptor 5 [K04221]
AVPR1A (103552372): arginine vasopressin receptor 1A [K04226]
AVPR1B (103553836): arginine vasopressin receptor 1B [K04227]
AVPR2 (103544847): arginine vasopressin receptor 2 [K04228]
OXTR (103559121): oxytocin receptor [K04229]
HCRTR1 (103563265): hypocretin receptor 1 [K04238]
HCRTR2 (103567422): hypocretin receptor 2 [K04239]
GPER1 (103560283): G-protein coupled estrogen receptor 1 [K04246]
FSHR (103555422): follicle stimulating hormone receptor [K04247]
LHCGR (103556909): luteinizing hormone/choriogonadotropin receptor [K04248]
TSHR (103561891): thyroid stimulating hormone receptor [K04249]
GNRHR (103552793): gonadotropin releasing hormone receptor [K04280]
103556230: gonadotropin-releasing hormone II receptor-like [K04280]
103541835: thyrotropin-releasing hormone receptor-like [K04282]
TRHR (103550451): thyrotropin releasing hormone receptor [K04282]
GHSR (103546357): growth hormone secretagogue receptor [K04284]
PRLHR (103554466): prolactin releasing hormone receptor [K04314]
MCHR1 (103550736): melanin concentrating hormone receptor 1 [K04320]
PRKACB (103557289): protein kinase cAMP-activated catalytic subunit beta [K04345; EC 2.7.11.11]
PRKACA (103565953): protein kinase cAMP-activated catalytic subunit alpha [K04345; EC 2.7.11.11]
GNA12 (103549418): G protein subunit alpha 12 [K04346]
GNG14 (103542772): guanine nucleotide-binding protein G(I)/G(S)/G(O) subunit gamma-7 [K04347]
GNG12 (103564847): G protein subunit gamma 12 [K04347]
RAPGEF4 (103559592): Rap guanine nucleotide exchange factor 4 [K04351]
JAK2 (103554269): Janus kinase 2 [K04447; EC 2.7.10.2]
SMAD4 (103558026): SMAD family member 4 [K04501]
RHOA (103553409): ras homolog family member [K04513]
INS (103567614): insulin [K04526]
INSR (103540259): insulin receptor isoform X1 [K04527; EC 2.7.10.1]
GNAO1 (103555391): G protein subunit alpha o1 [K04534]
GNB1 (103567413): G protein subunit beta 1 [K04536]
GNB2 (103555641): G protein subunit beta 2 [K04537]
GNB4 (103551737): G protein subunit beta 4 [K04538]
GNB5 (103548465): G protein subunit beta 5 [K04539]
GNG3 (103558941): G protein subunit gamma 3 [K04540]
GNG4 (103547680): G protein subunit gamma 4 [K04541]
GNG5 (103557283): G protein subunit gamma 5 [K04542]
GNG7 (139083771): guanine nucleotide-binding protein G(I)\/G(S)\/G(O) subunit gamma-7 [K04543]
GNG8 (103542500): G protein subunit gamma 8 [K04544]
GNG11 (103542169): G protein subunit gamma 11 [K04546]
GNG13 (103565302): G protein subunit gamma 13 [K04547]
GNGT1 (103568001): G protein subunit gamma transducin 1 [K04548]
GNGT2 (103551067): G protein subunit gamma transducin 2 [K04549]
CALCR (103554863): calcitonin receptor [K04576]
CRHR1 (103552912): corticotropin releasing hormone receptor 1 [K04578]
CRHR2 (103541706): corticotropin-releasing factor receptor 2-like [K04579]
GIPR (103542519): gastric inhibitory polypeptide receptor [K04580]
GLP1R (103549596): glucagon like peptide 1 receptor [K04581]
GCGR (103551117): glucagon receptor [K04583]
GHRHR (103559363): growth hormone releasing hormone receptor [K04584]
PTH1R (103551036): parathyroid hormone 1 receptor [K04585]
VIPR1 (103559268): vasoactive intestinal peptide receptor 1 [K04589]
VIPR2 (103565080): vasoactive intestinal peptide receptor 2 [K04590]
GNAI1 (103552141): guanine nucleotide-binding protein G(i) subunit alpha-1-like [K04630]
GNAI3 (103553052): G protein subunit alpha i3 [K04630]
GNAI2 (103557343): G protein subunit alpha i2 [K04630]
103547036: neuroendocrine secretory protein 55 [K04632]
103565402: guanine nucleotide-binding protein G(s) subunit alpha [K04632]
GNAQ (103553450): G protein subunit alpha q [K04634]
GNA11 (103543382): guanine nucleotide-binding protein subunit alpha-11-like [K04635]
GNA14 (103553449): G protein subunit alpha 14 [K04636]
GNA15 (103544077): G protein subunit alpha 15 [K04637]
GNA13 (103553497): G protein subunit alpha 13 [K04639]
AMH (103544458): anti-Mullerian hormone [K04665]
AMHR2 (103559401): anti-Mullerian hormone receptor type 2 [K04672; EC 2.7.11.30]
BMPR1A (103550405): bone morphogenetic protein receptor type 1A [K04673; EC 2.7.11.30]
ACVR1 (103554403): activin [K04675; EC 2.7.11.30]
SMAD1 (103547884): SMAD family member 1 [K04676]
STAT3 (103550364): signal transducer and activator of transcription 3 [K04692]
MCHR2 (103548708): melanin concentrating hormone receptor 2 [K05054]
LEPR (103565964): leptin receptor [K05062]
EPOR (103542573): erythropoietin receptor [K05079]
GHR (103553842): growth hormone receptor [K05080]
PRLR (103545339): prolactin receptor [K05081]
MPL (103557421): MPL proto-oncogene, thrombopoietin receptor [K05082]
IGF1R (103559577): insulin like growth factor 1 receptor [K05087; EC 2.7.10.1]
CCK (103558406): cholecystokinin [K05226]
POMC (103547816): proopiomelanocortin [K05228]
PMCH (103549358): pro-melanin concentrating hormone [K05229]
SST (103557268): somatostatin [K05237]
AVP (139078095): vasopressin-neurophysin 2-copeptin [K05242]
OXT (139078096): oxytocin-neurophysin 1 [K05243]
HCRT (103550366): hypocretin neuropeptide precursor [K05246]
FSHB (103540947): follicle stimulating hormone beta subunit [K05250]
FSHB (103540948): follitropin subunit beta-like [K05250]
TSHB (103547739): thyroid stimulating hormone beta [K05251]
GNRH1 (103546037): progonadoliberin-1 isoform X1 [K05252]
GNRH2 (103555821): gonadotropin releasing hormone 2 [K05252]
TRH (103551381): thyrotropin releasing hormone [K05253]
GHRL (103561465): ghrelin and obestatin prepropeptide [K05254]
CRH (103552470): corticotropin releasing hormone [K05256]
UCN3 (103548882): urocortin 3 [K05257]
UCN2 (103556021): urocortin-2 [K05257]
GIP (103559312): gastric inhibitory polypeptide [K05258]
GCG (103554419): glucagon [K05259]
GHRH (103560908): growth hormone releasing hormone [K05260]
PTH (103552001): parathyroid hormone [K05261]
VIP (103547555): vasoactive intestinal peptide [K05264]
MLN (103564719): motilin [K05265]
MLNR (103561651): motilin receptor [K05266]
LEP (103542787): leptin [K05424]
EPO (103555655): erythropoietin [K05437]
103549756: somatotropin [K05438]
PRL (103555098): prolactin [K05439]
IGF1 (103549360): insulin like growth factor 1 [K05459]
THRA (103550173): thyroid hormone receptor, alpha [K05547]
SRC (103560907): SRC proto-oncogene, non-receptor tyrosine kinase [K05704; EC 2.7.10.2]
DRD5 (103567070): dopamine receptor D5 [K05840]
PLCB3 (103542193): phospholipase [K05858; EC 3.1.4.11]
PLCB4 (103559733): phospholipase [K05858; EC 3.1.4.11]
PLCB2 (103561633): phospholipase [K05858; EC 3.1.4.11]
PLCB1 (103562440): phospholipase [K05858; EC 3.1.4.11]
ITGAV (103557856): integrin subunit alpha V [K06487]
ITGB3 (103560746): integrin subunit beta 3 [K06493]
THPO (103554738): thrombopoietin [K06854]
IRS2 (103540833): insulin receptor substrate 2 isoform X1 [K07187]
ADIPOQ (103541667): adiponectin, C1Q and collagen domain containing [K07296]
ADIPOR1 (103555114): adiponectin receptor 1 [K07297]
ADIPOR2 (103560836): adiponectin receptor 2 [K07297]
STK11 (103544791): serine/threonine-protein kinase STK11 isoform X1 [K07298; EC 2.7.11.1]
GNB3 (103547020): G protein subunit beta 3 [K07825]
GNG2 (103543306): guanine nucleotide-binding protein G(I)/G(S)/G(O) subunit gamma-2 [K07826]
RAPGEF3 (103546793): Rap guanine nucleotide exchange factor 3 [K08014]
IAPP (103560770): islet amyloid polypeptide [K08039]
ADCY1 (103550430): adenylate cyclase 1 [K08041; EC 4.6.1.1]
ADCY2 (103562505): adenylate cyclase type 2-like [K08042; EC 4.6.1.1]
ADCY3 (103547823): adenylate cyclase 3 [K08043; EC 4.6.1.1]
ADCY4 (103561050): adenylate cyclase 4 [K08044; EC 4.6.1.1]
ADCY5 (103563830): adenylate cyclase 5 [K08045; EC 4.6.1.1]
ADCY6 (103563634): adenylate cyclase 6 [K08046; EC 4.6.1.1]
ADCY7 (103556685): adenylate cyclase 7 [K08047; EC 4.6.1.1]
103565019: adenylate cyclase type 8-like [K08048; EC 4.6.1.1]
ADCY8 (103567623): adenylate cyclase 8 [K08048; EC 4.6.1.1]
ADCY9 (103553014): adenylate cyclase 9 [K08049; EC 4.6.1.1]
SLC16A10 (103562984): solute carrier family 16 member 10 [K08187]
SLC16A2 (103543879): solute carrier family 16 member 2 [K08231]
THRB (103552288): thyroid hormone receptor beta [K08362]
RAMP1 (103557369): receptor activity modifying protein 1 [K08447]
RAMP2 (103550350): receptor activity modifying protein 2 [K08448]
RAMP3 (103555919): receptor activity modifying protein 3 [K08449]
LHB (103553307): luteinizing hormone beta polypeptide [K08521]
CGA (103547763): glycoprotein hormones, alpha polypeptide [K08522]
ESR1 (103547564): estrogen receptor 1 [K08550]
103541749: estrogen receptor beta-like [K08551]
ESR2 (103554330): estrogen receptor beta [K08551]
APPL1 (103547870): DCC-interacting protein 13-alpha isoform X1 [K08733]
SLCO1C1 (103560773): solute carrier organic anion transporter family member 1C1 [K08747]
AGT (103561130): angiotensinogen [K09821]
STAT5A (103550390): signal transducer and activator of transcription 5A [K11223]
103550391: signal transducer and activator of transcription 5B [K11224]
GUCY2C (103559389): guanylate cyclase 2C [K12320; EC 4.6.1.2]
NPR1 (103566725): natriuretic peptide receptor 1 [K12323; EC 4.6.1.2]
NPR2 (103541278): natriuretic peptide receptor 2 [K12324; EC 4.6.1.2]
NPR3 (103550090): atrial natriuretic peptide clearance receptor [K12325]
103557933: calcitonin gene-related peptide 1 [K12332]
103557935: calcitonin gene-related peptide 1-like [K12332]
103565272: calcitonin gene-related peptide 1-like isoform X1 [K12332]
103565273: calcitonin gene-related peptide 2 [K12332]
NPPA (103552182): natriuretic peptide [K12334]
NPPB (103552181): natriuretic peptide [K12335]
NPPC (103554834): natriuretic peptide [K12336]
NOS1 (103547950): nitric oxide synthase 1 [K13240; EC 1.14.13.39]
BMPR1B (103557055): bone morphogenetic protein receptor type 1B [K13578; EC 2.7.11.30]
GAST (103550384): gastrin [K13768]
IGF2 (103567613): insulin like growth factor 2 [K13769]
SLC40A1 (103554886): solute carrier family 40 member 1 [K14685]
HEPHL1 (103554586): hephaestin like 1 [K14735; EC 1.16.3.1]
HEPH (103557280): hephaestin [K14735; EC 1.16.3.1]
PDYN (103559768): prodynorphin [K15840]
IRS1 (103547143): insulin receptor substrate 1 [K16172]
SMAD5 (103554377): SMAD family member 5 [K16790]
SMAD9 (103559381): SMAD family member 9 [K16791]
103555632: insulin receptor substrate 1-like [K17445]
IRS4 (103545515): insulin receptor substrate 4 [K17446]
DIO2 (103561958): type II thyroxine 5'-deiodinase [K17904; EC 1.21.99.4]
PENK (103561804): proenkephalin [K18832]
PRKG2 (103549039): protein kinase, cGMP-dependent, type II [K19477; EC 2.7.11.12]
PTHLH (103548199): parathyroid hormone-related protein [K22608]
HAMP (103547725): hepcidin antimicrobial peptide [K23106]
UCN (103546434): urocortin [K23142]
GUCA2B (103553556): guanylate cyclase activator 2 [K25556]
GUCA2A (103554225): guanylate cyclase activator 2 [K25556]
PNOC (103566480): prepronociceptin [K25696]
